Organism: Flavisphingopyxis soli. Proteins placed by automatic annotation (unreviewed entries).

Member: thymidylate synthase (EC 2.1.1.45). Genes: thyA (FSZ31_10010, A0A5C6U860)
  dUMP + (6R)-5,10-methylene-5,6,7,8-tetrahydrofolate = 7,8-dihydrofolate + dTMP [RHEA:12104]

Pathway: dTTP biosynthesis (pyrimidine metabolism) in Flavisphingopyxis soli.
